A KEGG organism pathway
Organism: Pseudomonas coronafaciens pv. oryzae (Prokaryotes > Bacteria > other Gammaproteobacteria > Pseudomonas)
Derived from the reference map by orthology, which does not show that the pathway is active here.

Reactions:
3-Oxo-OPC8-CoA => OPC6-CoA. OPC6-CoA + Acetyl-CoA <=> CoA + 3-Oxo-OPC8-CoA (R07891, EC 2.3.1.16). Catalysed by acetyl-CoA acyltransferase: fadA (POR16_15005).
3-Oxo-OPC6-CoA => OPC4-CoA. OPC4-CoA + Acetyl-CoA <=> CoA + 3-Oxo-OPC6-CoA (R07895, EC 2.3.1.16). Catalysed by acetyl-CoA acyltransferase: fadA.
3-Oxo-OPC4-CoA => (+)-7-Isojasmonic acid CoA. (+)-7-Isojasmonic acid CoA + Acetyl-CoA <=> CoA + 3-Oxo-OPC4-CoA (R07899, EC 2.3.1.16). Catalysed by acetyl-CoA acyltransferase: fadA.

This pathway is alpha-Linolenic acid metabolism - Pseudomonas coronafaciens pv. oryzae.
KEGG pathway pcof00592
Class: Metabolism > Lipid metabolism
